Spermidine biosynthesis in Alicyclobacillus sacchari

Class: Amine and polyamine biosynthesis. Proteins placed by automatic annotation (unreviewed entries).

Sub-pathway: spermidine from putrescine
Step 1 of 1: spermidine synthase (EC 2.5.1.16). Genes: speE (C7445_103174, A0A4R8LRB5)
  S-adenosyl 3-(methylsulfanyl)propylamine + putrescine = S-methyl-5'-thioadenosine + spermidine + H(+) [RHEA:12721]
